Protein homeostasis > ubiquitin-proteasome system > ubiquitin-fold protein conjugation > SUMO conjugation (sumoylation) > SUMO E3 ligase activities > E3 ligase (HPY2/NSE2)
Brassica oleracea, MapMan bin assignment (PLAZA 5.0)

Identifier: 19.2.2.2.4.2
Parent bin: Protein homeostasis > ubiquitin-proteasome system > ubiquitin-fold protein conjugation > SUMO conjugation (sumoylation) > SUMO E3 ligase activities

Genes assigned to this bin (1):
- BolC5t33893H
